Citrate cycle (TCA cycle) in Mesorhizobium opportunistum (strain LMG 24607 / HAMBI 3007 / WSM2075)
Subsystem of Path2Models BMID000000141278, a genome-scale metabolic model of Mesorhizobium opportunistum (strain LMG 24607 / HAMBI 3007 / WSM2075). It holds 26 reactions and 64 genes.
The model assigns no subsystems; reactions are grouped by the KEGG pathway of their KEGG reaction, so a group may be only a fragment of its pathway. Arrows are two-way because the pipeline did not curate directions.

- H(+) + oxalatosuccinate(3-) <=> CO(2) + 2-oxoglutarate in the intracellular. oxalosuccinate carboxy-lyase (2-oxoglutarate-forming) (EC 1.1.1.41, 1.1.1.42, 4.1.1.-), encoded by Mesop_4819 or MetaCyc_GH56_4872_MONOMER.
- 2 H(+) + 2-oxoglutarate + Thiamine diphosphate <=> CO(2) + 3-Carboxy-1-hydroxypropyl-ThPP in the intracellular. R00621 (EC 1.2.4.2), encoded by Mesop_1030 or Mesop_0914 or Mesop_1031 or Mesop_1035 or Mesop_4541.
- [Dihydrolipoyllysine-residue succinyltransferase] S-succinyldihydrolipoyllysine + Thiamine diphosphate <=> 3-Carboxy-1-hydroxypropyl-ThPP + Enzyme N6-(lipoyl)lysine in the intracellular. R03316 (EC 1.2.4.2), encoded by Mesop_1030 or Mesop_0914 or Mesop_1031 or Mesop_1035 or Mesop_4541.
- H(+) + [Dihydrolipoyllysine-residue acetyltransferase] S-acetyldihydrolipoyllysine + Thiamine diphosphate <=> 2-Hydroxyethyl-ThPP + Enzyme N6-(lipoyl)lysine in the intracellular. R03270 (EC 1.2.4.1), encoded by Mesop_1506 or Mesop_1507 or Mesop_2092 or Mesop_2093 or Mesop_2825 or Mesop_4545 or Mesop_4546 or Mesop_0914 or Mesop_1035 or Mesop_1508 or Mesop_2199 or Mesop_4541 or Mesop_4544.
- H(+) + H(+) + pyruvate + Thiamine diphosphate <=> CO(2) + 2-Hydroxyethyl-ThPP in the intracellular. pyruvate:thiamin diphosphate acetaldehydetransferase (decarboxylating) (EC 1.2.4.1, 2.2.1.6, 4.1.1.1), encoded by Mesop_1506 or Mesop_1507 or Mesop_2092 or Mesop_2093 or Mesop_2825 or Mesop_4545 or Mesop_4546 or Mesop_0296 or Mesop_1562 or Mesop_3492 or Mesop_3633 or Mesop_3634 or Mesop_5883 or Mesop_0914 or Mesop_1035 or Mesop_1508 or Mesop_2199 or Mesop_4541 or Mesop_4544 or MetaCyc_GH56_918_MONOMER or MetaCyc_GH56_1517_MONOMER or MetaCyc_GH56_1518_MONOMER or MetaCyc_GH56_2120_MONOMER or MetaCyc_GH56_2121_MONOMER or MetaCyc_GH56_4593_MONOMER.
- CO(2) + ADP + phosphoenolpyruvate <=> ATP + oxaloacetate in the intracellular. ATP:oxaloacetate carboxy-lyase (transphosphorylating;phosphoenolpyruvate-forming) (EC 4.1.1.49), encoded by Mesop_0394 or MetaCyc_GH56_397_MONOMER.
- H2O + acetyl-CoA(4-) + oxaloacetate <=> H(+) + CoA + citrate in the intracellular. acetyl-CoA:oxaloacetate C-acetyltransferase (thioester-hydrolysing) (EC 2.3.3.1, 2.3.3.3, 4.1.3.7), encoded by Mesop_1354 or Mesop_1355 or Mesop_4268 or Mesop_0946 or Mesop_2794 or Mesop_3793 or Mesop_4058 or Mesop_6267 or MetaCyc_GH56_1364_MONOMER or MetaCyc_GH56_1365_MONOMER or MetaCyc_GH56_4313_MONOMER.
- H2O + cis-aconitate(3-) <=> citrate in the intracellular. citrate hydro-lyase (cis-aconitate-forming) (EC 4.2.1.3, 4.2.1.4), encoded by Mesop_1004 or MetaCyc_GH56_1011_MONOMER.
- CoA + citrate + ATP <=> acetyl-CoA(4-) + oxaloacetate + ADP + phosphate in the intracellular. acetyl-CoA:oxaloacetate C-acetyltransferase [(pro-S)-carboxymethyl-forming, ADP-phosphorylating] (EC 2.3.3.8, 4.1.3.6), encoded by Mesop_1354 or Mesop_1355 or Mesop_4268 or Mesop_0946 or Mesop_2794 or Mesop_3793 or Mesop_4058 or Mesop_6267.
- dihydrolipoylprotein + acetyl-CoA(4-) <=> CoA + [Dihydrolipoyllysine-residue acetyltransferase] S-acetyldihydrolipoyllysine in the intracellular. acetyl-CoA:enzyme N6-(dihydrolipoyl)lysine S-acetyltransferase (EC 2.3.1.12), encoded by Mesop_1508 or Mesop_2199 or Mesop_4544 or Mesop_0914 or Mesop_1035 or Mesop_1506 or Mesop_1507 or Mesop_2092 or Mesop_2093 or Mesop_2825 or Mesop_4541 or Mesop_4545 or Mesop_4546.
- H(+) + CO(2) + reduced ferredoxin + acetyl-CoA(4-) <=> CoA + oxidized ferredoxin + pyruvate in the intracellular. pyruvate:ferredoxin 2-oxidoreductase (CoA-acetylating) (EC 1.2.7.-, 1.2.7.1), encoded by Mesop_0914 or Mesop_1035 or Mesop_1506 or Mesop_1507 or Mesop_1508 or Mesop_2092 or Mesop_2093 or Mesop_2199 or Mesop_2825 or Mesop_4541 or Mesop_4544 or Mesop_4545 or Mesop_4546 or MetaCyc_GH56_323_MONOMER.
- 2 H(+) + CO(2) + 2 reduced ferredoxin + succinyl-CoA(5-) <=> CoA + 2 oxidized ferredoxin + 2-oxoglutarate in the intracellular. 2-oxoglutarate:ferredoxin oxidoreductase (decarboxylating) (EC 1.2.7.3), encoded by Mesop_0914 or Mesop_1030 or Mesop_1031 or Mesop_1035 or Mesop_4541.
- NAD(+) + isocitrate(3-) <=> NADH(2-) + CO(2) + 2-oxoglutarate in the intracellular. Isocitrate:NAD+ oxidoreductase (decarboxylating) (EC 1.1.1.286, 1.1.1.41), encoded by Mesop_4819.
- H(+) + oxaloacetate + GTP <=> CO(2) + GDP(2-) + phosphoenolpyruvate in the intracellular. GTP:oxaloacetate carboxy-lyase (adding GTP;phosphoenolpyruvate-forming) (EC 4.1.1.32), encoded by Mesop_0394.
- H(+) + CO(2) + phosphoenolpyruvate + IDP <=> ITP(3-) + oxaloacetate in the intracellular. ITP:oxaloacetate carboxy-lyase (adding ITP; phosphoenolpyruvate-forming) (EC 4.1.1.32, 4.1.1.49), encoded by Mesop_0394.
- H(+) + phosphate + IDP + succinyl-CoA(5-) <=> CoA + succinate(2-) + ITP(3-) in the intracellular. Succinate:CoA ligase (IDP-forming) (EC 6.2.1.4), encoded by Mesop_1026 or Mesop_1029.
- ADP + phosphate + succinyl-CoA(5-) <=> CoA + succinate(2-) + ATP in the intracellular. Succinate:CoA ligase (ADP-forming) (EC 6.2.1.4, 6.2.1.5), encoded by Mesop_1026 or Mesop_1029.
- H(+) + CoA + succinate(2-) + GTP <=> GDP(2-) + phosphate + succinyl-CoA(5-) in the intracellular. Succinate:CoA ligase (GDP-forming) (EC 6.2.1.4), encoded by Mesop_1026 or Mesop_1029.
- dihydrolipoylprotein + succinyl-CoA(5-) <=> CoA + [Dihydrolipoyllysine-residue succinyltransferase] S-succinyldihydrolipoyllysine in the intracellular. succinyl-CoA:enzyme N6-(dihydrolipoyl)lysine S-succinyltransferase (EC 2.3.1.61), encoded by Mesop_1031 or Mesop_0914 or Mesop_1030 or Mesop_1035 or Mesop_4541.
- succinate(2-) + Ubiquinone <=> Ubiquinol + fumarate(2-) in the intracellular. Succinate:ubiquinone oxidoreductase (EC 1.3.5.1), encoded by Mesop_1055 or Mesop_1056 or Mesop_1057 or Mesop_1059.
- H2O + fumarate(2-) <=> (S)-malate in the intracellular. (S)-malate hydro-lyase (fumarate-forming) (EC 4.2.1.2), encoded by Mesop_4409 or Mesop_5136 or Mesop_6263 or MetaCyc_GH56_4454_MONOMER or MetaCyc_GH56_5193_MONOMER.
- H(+) + NADH(2-) + oxaloacetate <=> NAD(+) + (S)-malate in the intracellular. (S)-malate:NAD+ oxidoreductase (EC 1.1.1.299, 1.1.1.37, 1.1.1.38), encoded by Mesop_1025 or MetaCyc_GH56_1032_MONOMER.
- H(+) + NADH(2-) + Enzyme N6-(lipoyl)lysine <=> dihydrolipoylprotein + NAD(+) in the intracellular. enzyme N6-(dihydrolipoyl)lysine:NAD+ oxidoreductase (EC 1.8.1.4), encoded by Mesop_0914 or Mesop_1035 or Mesop_4541 or Mesop_1030 or Mesop_1031 or Mesop_0506 or Mesop_0911 or Mesop_0912 or Mesop_0913 or Mesop_1506 or Mesop_1507 or Mesop_1508 or Mesop_2092 or Mesop_2093 or Mesop_2199 or Mesop_2825 or Mesop_4544 or Mesop_4545 or Mesop_4546.
- pyruvate + ATP + bicarbonate <=> H(+) + oxaloacetate + ADP + phosphate in the intracellular. Pyruvate:carbon-dioxide ligase (ADP-forming) (EC 6.4.1.1), encoded by Mesop_1269 or MetaCyc_GH56_1278_MONOMER.
- H(+) + oxalatosuccinate(3-) + NADPH <=> NADP(+) + isocitrate(3-) in the intracellular. Isocitrate:NADP+ oxidoreductase (EC 1.1.1.42), encoded by Mesop_4819.
- H2O + cis-aconitate(3-) <=> isocitrate(3-) in the intracellular. isocitrate hydro-lyase (cis-aconitate-forming) (EC 4.2.1.3), encoded by Mesop_1004.